Fatty acid beta-oxidation in Geomonas silvestris

Class: Lipid metabolism. Proteins placed by automatic annotation (unreviewed entries).

Member: 3-hydroxyacyl-CoA dehydrogenase (EC 1.1.1.35). Genes: GMST_23260 (A0A6V8MJ41)
  a (3S)-3-hydroxyacyl-CoA + NAD(+) = a 3-oxoacyl-CoA + NADH + H(+) [RHEA:22432]
